Pinene, camphor and geraniol degradation - Thalassovita mediterranea
KEGG pathway tmd00907
Organism: Thalassovita mediterranea (Prokaryotes > Bacteria > Alphaproteobacteria > Thalassovita)
Genes are placed on KEGG's reference pathway by orthology. The organism may not use every step.
Class: Metabolism > Metabolism of terpenoids and polyketides

## Reactions
  3-Hydroxy-3-(4-methylpent-3-en-1-yl)glutaryl-CoA => 7-Methyl-3-oxo-6-octenoyl-CoA. 3-Hydroxy-3-(4-methylpent-3-en-1-yl)glutaryl-CoA <=> 7-Methyl-3-oxo-6-octenoyl-CoA + Acetate (R08090, EC 4.1.3.4). Catalysed by hydroxymethylglutaryl-CoA lyase: KUV46_03890.
  (2E)-5-Methylhexa-2,4-dienoyl-CoA => 3-Hydroxy-5-methylhex-4-enoyl-CoA. (2E)-5-Methylhexa-2,4-dienoyl-CoA + H2O <=> 3-Hydroxy-5-methylhex-4-enoyl-CoA (R08093, EC 4.2.1.17). Catalysed by enoyl-CoA hydratase: KUV46_03700; 3-hydroxyacyl-CoA dehydrogenase / enoyl-CoA hydratase / 3-hydroxybutyryl-CoA epimerase: KUV46_03020, KUV46_04255.
  3-Hydroxy-5-methylhex-4-enoyl-CoA => 5-Methyl-3-oxo-4-hexenoyl-CoA. 3-Hydroxy-5-methylhex-4-enoyl-CoA + NAD+ <=> 5-Methyl-3-oxo-4-hexenoyl-CoA + NADH + H+ (R08094, EC 1.1.1.35). Catalysed by 3-hydroxyacyl-CoA dehydrogenase / enoyl-CoA hydratase / 3-hydroxybutyryl-CoA epimerase: KUV46_03020, KUV46_04255.
  cis-2-Methyl-5-isopropylhexa-2,5-dienoyl-CoA => 3-Hydroxy-2,6-dimethyl-5-methylene-heptanoyl-CoA. cis-2-Methyl-5-isopropylhexa-2,5-dienoyl-CoA + H2O <=> 3-Hydroxy-2,6-dimethyl-5-methylene-heptanoyl-CoA (R06411, EC 4.2.1.17). Catalysed by enoyl-CoA hydratase: KUV46_03700; 3-hydroxyacyl-CoA dehydrogenase / enoyl-CoA hydratase / 3-hydroxybutyryl-CoA epimerase: KUV46_03020, KUV46_04255.
  trans-2-Methyl-5-isopropylhexa-2,5-dienoyl-CoA => 3-Hydroxy-2,6-dimethyl-5-methylene-heptanoyl-CoA. trans-2-Methyl-5-isopropylhexa-2,5-dienoyl-CoA + H2O <=> 3-Hydroxy-2,6-dimethyl-5-methylene-heptanoyl-CoA (R06412, EC 4.2.1.17). Catalysed by enoyl-CoA hydratase: KUV46_03700; 3-hydroxyacyl-CoA dehydrogenase / enoyl-CoA hydratase / 3-hydroxybutyryl-CoA epimerase: KUV46_03020, KUV46_04255.
